Siroheme biosynthesis in Natrarchaeobaculum aegyptiacum

Class: Porphyrin-containing compound metabolism. Proteins placed by automatic annotation (unreviewed entries).

Sub-pathway: sirohydrochlorin from precorrin-2
Step 1 of 1: precorrin-2 dehydrogenase (EC 1.3.1.76). Genes: B1756_11835 (A0A2Z2HT04)
  precorrin-2 + NAD(+) = sirohydrochlorin + NADH + 2 H(+) [RHEA:15613]
